Protein translocation > mitochondrion > inner mitochondrion membrane TIM translocation system > component Tim23
Zoysia japonica ssp. nagirizaki, MapMan bin assignment (PLAZA 5.0)

Identifier: 23.2.3.5
Parent bin: Protein translocation > mitochondrion > inner mitochondrion membrane TIM translocation system

Genes assigned to this bin (3):
- Zjn_sc00002.1.g16970.1.am.mk
- Zjn_sc00004.1.g07460.1.sm.mk
- Zjn_sc00047.1.g03900.1.am.mk
